Organism: Roseisalinus antarcticus. Proteins placed by automatic annotation (unreviewed entries).

Sub-pathway: 5-phospho-alpha-D-ribose 1-diphosphate from D-ribose 5-phosphate (route I)
Step 1 of 1: ribose-phosphate diphosphokinase (EC 2.7.6.1). Genes: prs (ROA7023_00769, A0A1Y5RTD4)
  D-ribose 5-phosphate + ATP = 5-phospho-alpha-D-ribose 1-diphosphate + AMP + H(+) [RHEA:15609]

Not placed at a step:
Member: phosphopentomutase (EC 5.4.2.7). Genes: deoB (ROA7023_03434, A0A1Y5TR86)
  alpha-D-ribose 1-phosphate = D-ribose 5-phosphate [RHEA:18793]
  2-deoxy-alpha-D-ribose 1-phosphate = 2-deoxy-D-ribose 5-phosphate [RHEA:27658]

Pathway: 5-phospho-alpha-D-ribose 1-diphosphate biosynthesis (metabolic intermediate biosynthesis) in Roseisalinus antarcticus.
